MapMan bin: Protein biosynthesis > translation elongation > eEF1 aminoacyl-tRNA binding factor activity
Species: Helianthus annuus
Database: MapMan bin assignment (PLAZA 5.0)
Identifier: 17.5.1
Parent bin: Protein biosynthesis > translation elongation
Child terms with annotated genes: Protein biosynthesis > translation elongation > eEF1 aminoacyl-tRNA binding factor activity > aminoacyl-tRNA binding factor (eEF1A) (6); Protein biosynthesis > translation elongation > eEF1 aminoacyl-tRNA binding factor activity > eEF1B eEF1A-GDP-recycling complex (10)

Protein biosynthesis > translation elongation > eEF1 aminoacyl-tRNA binding factor activity > aminoacyl-tRNA binding factor (eEF1A) (6):
HanXRQChr07g0197421 HanXRQChr09g0246511 HanXRQChr13g0404451 HanXRQChr14g0454691 HanXRQChr14g0453011 HanXRQChr02g0056011

Protein biosynthesis > translation elongation > eEF1 aminoacyl-tRNA binding factor activity > eEF1B eEF1A-GDP-recycling complex (10):
- HanXRQChr03g0068021
- HanXRQChr06g0164571
- HanXRQChr06g0178731
- HanXRQChr09g0273081
- HanXRQChr10g0299441
- HanXRQChr10g0299471
- HanXRQChr13g0401491
- HanXRQChr16g0497701
- HanXRQChr16g0513601
- HanXRQChr16g0516291
